Organism: Enterococcus devriesei. Proteins placed by automatic annotation (unreviewed entries).

Sub-pathway: (R,R)-butane-2,3-diol from pyruvate
Step 2 of 3: acetolactate decarboxylase (EC 4.1.1.5). Genes: RV00_GL003100 (A0A1L8SSS1)
  (2S)-2-acetolactate + H(+) = (R)-acetoin + CO2 [RHEA:21580]

Pathway: (R,R)-butane-2,3-diol biosynthesis (polyol metabolism) in Enterococcus devriesei.
